One subsystem of EMBL GEMs Methyloceanibacter methanicus R 67174, a genome-scale metabolic model of Methyloceanibacter methanicus R 67174: 3 reactions and 2 genes.
The model file names no subsystems; reactions are grouped by the subsystem or pathway that their identifiers have in BiGG, VMH, KEGG or MetaCyc, so a group may be only a fragment of its pathway.

1. Methylglyoxal synthase, EC 4.2.3.3
   Dihydroxyacetone phosphate -> Methylglyoxal + Phosphate  (cytosol)
   Genes: none (spontaneous)

2. Lactoylglutathione lyase, EC 4.4.1.5
   Reduced glutathione + Methylglyoxal -> (R)-S-Lactoylglutathione  (cytosol)
   Genes: WP_069436130.1

3. Hydroxyacylglutathione hydrolase, EC 3.1.2.6
   H2O + (R)-S-Lactoylglutathione -> Reduced glutathione + H+ + D-Lactate  (cytosol)
   Genes: WP_069437208.1

Subsystem: Methylglyoxal Metabolism